One subsystem of YL32 (AGStecher/OMM12-Resource), a genome-scale metabolic model of Enterocloster clostridioformis: 4 reactions and 3 genes.

reaction | equation | compartment | EC | gene rule | PMID
acetyl-CoA:phosphate acetyltransferase | Phosphate + Acetyl-CoA <-> CoA + Acetylphosphate | cytosol | 2.3.1.8 | QQR00549_1 | -
ATP:acetate phosphotransferase | ATP + Acetate <-> ADP + Acetylphosphate | cytosol | 2.7.2.1 | QQR00550_1 | -
carbon monoxide dehydrogenase/acetyl-CoA synthase (CODH/ACS) | H+ + Acetyl-CoA + H4MPT -> CoA + CO + 5-Methyl-H4MPT | cytosol | 1.2.7.4 | QQR00547_1 | - Closed in the default model.
carbon-monoxide,water:ferredoxin oxidoreductase | H2O + 2 Oxidizedferredoxin + CO <-> 3 H+ + CO2 + 2 Reducedferredoxin | cytosol | 1.2.7.4 | QQR00547_1 | -

Subsystem: methanogenesis from acetate